L-methionine biosynthesis via salvage pathway in Trachymyrmex cornetzi

Class: Amino-acid biosynthesis. Proteins placed by automatic annotation (unreviewed entries).

Sub-pathway: L-methionine from S-methyl-5-thio-alpha-D-ribose 1-phosphate
Step 1 of 6: S-methyl-5-thioribose-1-phosphate isomerase (EC 5.3.1.23). Genes: ALC57_10224 (A0A151J4I9)
  5-(methylsulfanyl)-alpha-D-ribose 1-phosphate = 5-(methylsulfanyl)-D-ribulose 1-phosphate [RHEA:19989]
Step 2 of 6: methylthioribulose 1-phosphate dehydratase (EC 4.2.1.109). Genes: ALC57_07410 (A0A195E6N1)
  5-(methylsulfanyl)-D-ribulose 1-phosphate = 5-methylsulfanyl-2,3-dioxopentyl phosphate + H2O [RHEA:15549]
Step 3 of 6: acireductone synthase (EC 3.1.3.77). Genes: ALC57_11659 (A0A195DUC0)
  5-methylsulfanyl-2,3-dioxopentyl phosphate + H2O = 1,2-dihydroxy-5-(methylsulfanyl)pent-1-en-3-one + phosphate [RHEA:21700]
Step 5 of 6: acireductone dioxygenase (Ni(2+)-requiring) (EC 1.13.11.53); acireductone dioxygenase (Fe(2+)-requiring) (EC 1.13.11.54). Genes: ALC57_02121 (A0A195EKJ9)
  1,2-dihydroxy-5-(methylsulfanyl)pent-1-en-3-one + O2 = 3-(methylsulfanyl)propanoate + CO + formate + 2 H(+) [RHEA:14161]
  1,2-dihydroxy-5-(methylsulfanyl)pent-1-en-3-one + O2 = 4-methylsulfanyl-2-oxobutanoate + formate + 2 H(+) [RHEA:24504]
